Organism: Virgisporangium aurantiacum. Proteins placed by automatic annotation (unreviewed entries).

Sub-pathway: L-histidine from 5-phospho-alpha-D-ribose 1-diphosphate
Step 1 of 9: ATP phosphoribosyltransferase (EC 2.4.2.17). Genes: hisG (Vau01_056390, A0A8J4E1S5)
  1-(5-phospho-beta-D-ribosyl)-ATP + diphosphate = 5-phospho-alpha-D-ribose 1-diphosphate + ATP [RHEA:18473]
Step 2 of 9: phosphoribosyl-ATP diphosphatase (EC 3.6.1.31). Genes: hisE (Vau01_056400, A0A8J3Z664)
  1-(5-phospho-beta-D-ribosyl)-ATP + H2O = 1-(5-phospho-beta-D-ribosyl)-5'-AMP + diphosphate + H(+) [RHEA:22828]
Step 3 of 9: phosphoribosyl-AMP cyclohydrolase (EC 3.5.4.19); phosphoribosyl-ATP diphosphatase (EC 3.6.1.31). Genes: hisI (Vau01_058650, A0A8J3Z6J2)
  1-(5-phospho-beta-D-ribosyl)-5'-AMP + H2O = 1-(5-phospho-beta-D-ribosyl)-5-[(5-phospho-beta-D-ribosylamino)methylideneamino]imidazole-4-carboxamide [RHEA:20049]
  1-(5-phospho-beta-D-ribosyl)-ATP + H2O = 1-(5-phospho-beta-D-ribosyl)-5'-AMP + diphosphate + H(+) [RHEA:22828]
Step 4 of 9: 1-(5-phosphoribosyl)-5-[(5-phosphoribosylamino)methylideneamino]imidazole-4-carboxamide isomerase (EC 5.3.1.16). Genes: priA_2 (Vau01_059010, A0A8J3ZB15)
  1-(5-phospho-beta-D-ribosyl)-5-[(5-phospho-beta-D-ribosylamino)methylideneamino]imidazole-4-carboxamide = 5-[(5-phospho-1-deoxy-D-ribulos-1-ylimino)methylamino]-1-(5-phospho-beta-D-ribosyl)imidazole-4-carboxamide [RHEA:15469]
Step 5 of 9: imidazole glycerol-phosphate synthase (EC 4.3.2.10). Genes: hisF (Vau01_059000, A0A8J3Z6H3)
  5-[(5-phospho-1-deoxy-D-ribulos-1-ylimino)methylamino]-1-(5-phospho-beta-D-ribosyl)imidazole-4-carboxamide + L-glutamine = D-erythro-1-(imidazol-4-yl)glycerol 3-phosphate + 5-amino-1-(5-phospho-beta-D-ribosyl)imidazole-4-carboxamide + L-glutamate + H(+) [RHEA:24793]
Step 5 of 9: imidazole glycerol-phosphate synthase (EC 4.3.2.10); glutaminase (EC 3.5.1.2). Genes: hisH (Vau01_059030, A0A8J3Z8K8)
  5-[(5-phospho-1-deoxy-D-ribulos-1-ylimino)methylamino]-1-(5-phospho-beta-D-ribosyl)imidazole-4-carboxamide + L-glutamine = D-erythro-1-(imidazol-4-yl)glycerol 3-phosphate + 5-amino-1-(5-phospho-beta-D-ribosyl)imidazole-4-carboxamide + L-glutamate + H(+) [RHEA:24793]
  L-glutamine + H2O = L-glutamate + NH4(+) [RHEA:15889]
Step 6 of 9: imidazoleglycerol-phosphate dehydratase (EC 4.2.1.19). Genes: hisB (Vau01_059050, A0A8J4E1V4)
  D-erythro-1-(imidazol-4-yl)glycerol 3-phosphate = 3-(imidazol-4-yl)-2-oxopropyl phosphate + H2O [RHEA:11040]
Step 7 of 9: histidinol-phosphate transaminase (EC 2.6.1.9). Genes: hisC_2 (Vau01_059060, A0A8J4E129)
  L-histidinol phosphate + 2-oxoglutarate = 3-(imidazol-4-yl)-2-oxopropyl phosphate + L-glutamate [RHEA:23744]
Step 8 of 9: histidinol-phosphatase (EC 3.1.3.15). Genes: hisN (Vau01_009620, A0A8J3YXH0), Vau01_028670 (A0A8J3Z0S0), Vau01_030640 (A0A8J3Z3B3)
  L-histidinol phosphate + H2O = L-histidinol + phosphate [RHEA:14465]
Step 9 of 9: histidinol dehydrogenase (EC 1.1.1.23). Genes: hisD_1 (Vau01_059070, A0A8J4E1X9)
  L-histidinol + 2 NAD(+) + H2O = L-histidine + 2 NADH + 3 H(+) [RHEA:20641]

Not placed at a step:
Other members. Genes: hisD_2 (Vau01_083590, A0A8J3ZDK4)

Pathway: L-histidine biosynthesis (amino-acid biosynthesis) in Virgisporangium aurantiacum.
